Lipid metabolism > lipid degradation > phospholipase activities > phospholipase A2 activities > phospholipase A2 (pPLA2-II)
Aquilegia oxysepala, MapMan bin assignment (PLAZA 5.0)

Identifier: 5.7.2.2.3
Parent bin: Lipid metabolism > lipid degradation > phospholipase activities > phospholipase A2 activities

Genes assigned to this bin (15):
Aqoxy6G01426, Aqoxy6G01432, Aqoxy6G01367, Aqoxy1G00389, Aqoxy6G01423, Aqoxy6G01425, Aqoxy6G01369, Aqoxy5G00103, Aqoxy1G03435, Aqoxy6G01370, Aqoxy5G00930, Aqoxy1G03604, Aqoxy6G01424, Aqoxy6G01427, Aqoxy6G01371
